EMBL GEMs Clostridium novyi NT: Membrane Lipid Metabolism
Organism: Clostridium novyi NT
37 reactions and 15 genes.
The model file names no subsystems; reactions are grouped by the subsystem or pathway that their identifiers have in BiGG, VMH, KEGG or MetaCyc, so a group may be only a fragment of its pathway.

1. Acetyl-CoA C-acetyltransferase, EC 2.3.1.9
   2 Acetyl-CoA ⇌ Acetoacetyl-CoA + CoA  (cytosol)
   Genes: NT01CX_RS10320 [WP_011722983_1] or NT01CX_RS10635 [WP_011723048_1]

2. 3-hydroxyacyl-CoA dehydrogenase (acetoacetyl-CoA), EC 1.1.1.35
   Acetoacetyl-CoA + H+ + NADH ⇌ (S)-3-Hydroxybutanoyl-CoA + NAD+  (cytosol)
   Genes: NT01CX_RS10640 [WP_011723049_1]

3. 3-hydroxyacyl-CoA dehydratase (3-hydroxybutanoyl-CoA), EC 4.2.1.55
   (S)-3-Hydroxybutanoyl-CoA ⇌ Crotonoyl-CoA + H2O  (cytosol)
   Genes: NT01CX_RS10000 [WP_011722927_1]

4. Acyl-CoA dehydrogenase (butanoyl-CoA), EC 1.3.99.3
   Butanoyl-CoA + FAD ⇌ Crotonoyl-CoA + FADH2  (cytosol)

5. 3-hydroxyacyl-CoA dehydrogenase (acetoacetyl-CoA), EC 1.1.1.35
   (S)-3-Hydroxybutanoyl-CoA + NAD+ → Acetoacetyl-CoA + H+ + NADH  (cytosol)
   Genes: NT01CX_RS10055 [WP_011722938_1]

6. Acetyl-CoA C-acyltransferase (butanoyl-CoA) (r), EC 2.3.1.9
   Acetyl-CoA + Butanoyl-CoA ⇌ 3-Oxohexanoyl-CoA + CoA  (cytosol)
   Genes: NT01CX_RS10320 [WP_011722983_1]

7. 3-hydroxyacyl-CoA dehydrogenase (3-oxohexanoyl-CoA), EC 1.1.1.35
   3-Oxohexanoyl-CoA + H+ + NADH ⇌ (S)-3-Hydroxyhexanoyl-CoA + NAD+  (cytosol)
   Genes: NT01CX_RS10640 [WP_011723049_1]

8. 3-hydroxyacyl-CoA dehydratase (3-hydroxyhexanoyl-CoA), EC 4.2.1.74
   (S)-3-Hydroxyhexanoyl-CoA ⇌ H2O + Trans-Hex-2-enoyl-CoA  (cytosol)
   Genes: NT01CX_RS10000 [WP_011722927_1]

9. Acyl-CoA dehydrogenase (hexanoyl-CoA), EC 1.3.99.3
   FAD + Hexanoyl-CoA (n-C6:0CoA) ⇌ FADH2 + Trans-Hex-2-enoyl-CoA  (cytosol)

10. 3-hydroxyacyl-CoA dehydrogenase (3-oxohexanoyl-CoA), EC 1.1.1.35
   (S)-3-Hydroxyhexanoyl-CoA + NAD+ → 3-Oxohexanoyl-CoA + H+ + NADH  (cytosol)
   Genes: NT01CX_RS10055 [WP_011722938_1]

11. Acetyl-CoA carboxylase, EC 6.4.1.2
   Acetyl-CoA + ATP + Bicarbonate → ADP + H+ + Malonyl-CoA + Phosphate  (cytosol)
   Genes: accB [WP_011721045_1] and NT01CX_RS00315 [WP_011721047_1] and accD [WP_011721048_1] and NT01CX_RS00325 [WP_039238967_1]

12. Malonyl-CoA-ACP transacylase, EC 2.3.1.86
   Acyl carrier protein + Malonyl-CoA ⇌ CoA + Malonyl-[acyl-carrier protein]  (cytosol)
   Genes: fabD [WP_011721042_1] and acpP [WP_011722291_1]

13. Beta-ketoacyl-ACP synthase, EC 2.3.1.86
   Acetyl-ACP + H+ + Malonyl-[acyl-carrier protein] → Acyl carrier protein + Acetoacetyl-ACP + CO2  (cytosol)
   Genes: fabF [WP_011721044_1] or NT01CX_RS08185 [WP_011722597_1]

14. Acetyl-CoA ACP transacylase, EC 2.3.1.86
   Acyl carrier protein + Acetyl-CoA ⇌ Acetyl-ACP + CoA  (cytosol)
   Genes: WP_011722361.1 or NT01CX_RS08185 [WP_011722597_1] or (NT01CX_RS00275 [WP_011721039_1] and acpP [WP_011722291_1])

15. Beta-ketoacyl-ACP synthase (2), EC 2.3.1.180
   Acetyl-CoA + H+ + Malonyl-[acyl-carrier protein] → Acetoacetyl-ACP + CO2 + CoA  (cytosol)
   Genes: NT01CX_RS00275 [WP_011721039_1] or NT01CX_RS08185 [WP_011722597_1]

16. Malonyl-ACP decarboxylase, EC 4.1.1.87
   H+ + Malonyl-[acyl-carrier protein] → Acetyl-ACP + CO2  (cytosol)
   Genes: NT01CX_RS08185 [WP_011722597_1]

17. Acyl-CoA dehydrogenase (dodecanoyl-CoA), EC 1.3.99.3
   Dodecanoyl-CoA (n-C12:0CoA) + FAD → Trans-Dodec-2-enoyl-CoA + FADH2  (cytosol)

18. 3-hydroxyacyl-CoA dehydratase (3-hydroxydodecanoyl-CoA), EC 4.2.1.74
   (S)-3-Hydroxydodecanoyl-CoA ⇌ Trans-Dodec-2-enoyl-CoA + H2O  (cytosol)
   Genes: NT01CX_RS10000 [WP_011722927_1]

19. 3-cis-2-trans-enoyl-CoA isomerase, EC 5.3.3.8
   Tetradecenoyl-CoA (n-C14:1CoA) ⇌ Trans-Tetradec-2-enoyl-CoA  (cytosol)
   Genes: NT01CX_RS10000 [WP_011722927_1] or NT01CX_RS10055 [WP_011722938_1]

20. 3-hydroxyacyl-CoA dehydratase (3-hydroxytetradecanoyl-CoA), EC 4.2.1.74
   (S)-3-Hydroxytetradecanoyl-CoA ⇌ H2O + Trans-Tetradec-2-enoyl-CoA  (cytosol)
   Genes: NT01CX_RS10000 [WP_011722927_1]

21. 3-cis-2-trans-enoyl-CoA isomerase, EC 5.3.3.8
   Hexadecenoyl-CoA (n-C16:1CoA) ⇌ Trans-Hexadec-2-enoyl-CoA  (cytosol)
   Genes: NT01CX_RS10000 [WP_011722927_1] or NT01CX_RS10055 [WP_011722938_1]

22. 3-hydroxyacyl-CoA dehydratase (3-hydroxyhexadecanoyl-CoA), EC 4.2.1.74
   (S)-3-Hydroxyhexadecanoyl-CoA ⇌ H2O + Trans-Hexadec-2-enoyl-CoA  (cytosol)
   Genes: NT01CX_RS10000 [WP_011722927_1]

23. 3-cis-2-trans-enoyl-CoA isomerase, EC 5.3.3.8
   Octadecenoyl-CoA (n-C18:1CoA) ⇌ Trans-Octadec-2-enoyl-CoA  (cytosol)
   Genes: NT01CX_RS10000 [WP_011722927_1] or NT01CX_RS10055 [WP_011722938_1]

24. 3-hydroxyacyl-CoA dehydratase (3-hydroxyoctadecanoyl-CoA), EC 4.2.1.134
   (S)-3-Hydroxyoctadecanoyl-CoA ⇌ H2O + Trans-Octadec-2-enoyl-CoA  (cytosol)
   Genes: NT01CX_RS10000 [WP_011722927_1]

25. 3-hydroxyacyl-CoA dehydratase (3-hydroxydecanoyl-CoA), EC 4.2.1.74
   (S)-3-Hydroxydecanoyl-CoA ⇌ Trans-Dec-2-enoyl-CoA + H2O  (cytosol)
   Genes: NT01CX_RS10000 [WP_011722927_1]

26. 3-hydroxyacyl-CoA dehydrogenase (3-oxooctanoyl-CoA), EC 1.1.1.35
   3-Oxooctanoyl-CoA + H+ + NADH ⇌ (S)-3-Hydroxyoctanoyl-CoA + NAD+  (cytosol)
   Genes: NT01CX_RS10640 [WP_011723049_1]

27. 3-hydroxyacyl-CoA dehydrogenase (3-oxooctanoyl-CoA), EC 1.1.1.35
   (S)-3-Hydroxyoctanoyl-CoA + NAD+ → 3-Oxooctanoyl-CoA + H+ + NADH  (cytosol)
   Genes: NT01CX_RS10055 [WP_011722938_1]

28. 3-hydroxyacyl-CoA dehydrogenase (3-oxodecanoyl-CoA), EC 1.1.1.35
   3-Oxodecanoyl-CoA + H+ + NADH ⇌ (S)-3-Hydroxydecanoyl-CoA + NAD+  (cytosol)
   Genes: NT01CX_RS10640 [WP_011723049_1]

29. 3-hydroxyacyl-CoA dehydrogenase (3-oxodecanoyl-CoA), EC 1.1.1.35
   (S)-3-Hydroxydecanoyl-CoA + NAD+ → 3-Oxodecanoyl-CoA + H+ + NADH  (cytosol)
   Genes: NT01CX_RS10055 [WP_011722938_1]

30. 3-hydroxyacyl-CoA dehydrogenase (3-oxododecanoyl-CoA), EC 1.1.1.35
   3-Oxododecanoyl-CoA + H+ + NADH ⇌ (S)-3-Hydroxydodecanoyl-CoA + NAD+  (cytosol)
   Genes: NT01CX_RS10640 [WP_011723049_1]

31. 3-hydroxyacyl-CoA dehydrogenase (3-oxododecanoyl-CoA), EC 1.1.1.35
   (S)-3-Hydroxydodecanoyl-CoA + NAD+ → 3-Oxododecanoyl-CoA + H+ + NADH  (cytosol)
   Genes: NT01CX_RS10055 [WP_011722938_1]

32. 3-hydroxyacyl-CoA dehydrogenase (3-oxotetradecanoyl-CoA), EC 1.1.1.35
   3-Oxotetradecanoyl-CoA + H+ + NADH ⇌ (S)-3-Hydroxytetradecanoyl-CoA + NAD+  (cytosol)
   Genes: NT01CX_RS10640 [WP_011723049_1]

33. 3-hydroxyacyl-CoA dehydrogenase (3-oxotetradecanoyl-CoA), EC 1.1.1.35
   (S)-3-Hydroxytetradecanoyl-CoA + NAD+ → 3-Oxotetradecanoyl-CoA + H+ + NADH  (cytosol)
   Genes: NT01CX_RS10055 [WP_011722938_1]

34. 3-hydroxyacyl-CoA dehydrogenase (3-oxohexadecanoyl-CoA), EC 1.1.1.35
   3-Oxohexadecanoyl-CoA + H+ + NADH ⇌ (S)-3-Hydroxyhexadecanoyl-CoA + NAD+  (cytosol)
   Genes: NT01CX_RS10640 [WP_011723049_1]

35. 3-hydroxyacyl-CoA dehydrogenase (3-oxohexadecanoyl-CoA), EC 1.1.1.35
   (S)-3-Hydroxyhexadecanoyl-CoA + NAD+ → 3-Oxohexadecanoyl-CoA + H+ + NADH  (cytosol)
   Genes: NT01CX_RS10055 [WP_011722938_1]

36. 3-hydroxyacyl-CoA dehydrogenase (3-oxooctadecanoyl-CoA), peroxisomal, EC 1.1.1.35
   3-Oxooctadecanoyl-CoA + H+ + NADH ⇌ (S)-3-Hydroxyoctadecanoyl-CoA + NAD+  (cytosol)
   Genes: NT01CX_RS10640 [WP_011723049_1]

37. 3-hydroxyacyl-CoA dehydrogenase (3-oxooctadecanoyl-CoA), EC 1.1.1.35
   (S)-3-Hydroxyoctadecanoyl-CoA + NAD+ → 3-Oxooctadecanoyl-CoA + H+ + NADH  (cytosol)
   Genes: NT01CX_RS10055 [WP_011722938_1]

Genes: NT01CX_RS10320, NT01CX_RS10635, accB, NT01CX_RS00315, accD, NT01CX_RS00325, WP_011722361.1, NT01CX_RS08185, NT01CX_RS00275, acpP, NT01CX_RS10000, NT01CX_RS10055, NT01CX_RS10640, fabF, fabD